One subsystem of 74940 (GEMsforTrophicLevels), a genome-scale metabolic model of Oncorhynchus tshawytscha: 17 reactions and 46 genes.

- H2O + O2 + spermine -> 3-amino-propanal + H2O2 + spermidine in the cytosol. HMR_4078 (EC 1.5.3.17), encoded by ENSOTSG00005005501 or LOC112261420 or LOC112231718.
- 3-amino-propanal + H2O + NADP+ -> beta-alanine + 2 H+ + NADPH in the cytosol. Aldehyde Dehydrogenase (NAD+) (EC 1.2.1.3), encoded by ENSOTSG00005018406 or aldh3a2b or ENSOTSG00005018883 or aldh9a1a.1 or ENSOTSG00005020216 or ENSOTSG00005020254 or ENSOTSG00005020757 or ENSOTSG00005020926 or LOC112227395 or LOC112240293 or LOC112247463 or ENSOTSG00005032898 or aldh9a1b or ENSOTSG00005039202 or LOC112245903 or aldh7a1 or LOC112239159.
- ATP + beta-alanine + histidine -> AMP + carnosine + H+ + PPi in the cytosol. HMR_4425 (EC 6.3.2.11), encoded by ENSOTSG00005018410. PMID 448355, 487087.
- carnosine + H2O -> beta-alanine + histidine in the cytosol. HMR_4427 (EC 3.4.13.3, 3.4.13.20), encoded by cndp2 or ENSOTSG00005041819 or ENSOTSG00005042048 or LOC112247755. PMID 2334521, 4026801.
- 3-amino-propanal + H2O + NAD+ -> beta-alanine + 2 H+ + NADH in the cytosol. HMR_7993 (EC 1.2.1.3), encoded by ENSOTSG00005018406 or aldh3a2b or ENSOTSG00005018883 or aldh9a1a.1 or ENSOTSG00005020216 or ENSOTSG00005020254 or ENSOTSG00005020757 or ENSOTSG00005020926 or LOC112227395 or LOC112240293 or LOC112247463 or ENSOTSG00005032898 or aldh9a1b or ENSOTSG00005039202 or LOC112245903 or aldh7a1 or LOC112239159.
- H2O + O2 + spermidine -> 1,3-diaminopropane + 4-aminobutanal + H2O2 in the cytosol. HMR_7991, no gene assigned.
- 1,3-diaminopropane + H2O + O2 -> 3-amino-propanal + H+ + H2O2 + NH3 in the cytosol. HMR_7992 (EC 1.4.3.6, 1.4.3.21, 1.4.3.22), encoded by LOC112235204 or LOC112216529 or LOC112227831.
- 1,3-diaminopropane + H2O + O2 -> 3-amino-propanal + H2O2 + NH4+ in the cytosol. 1, 3-Diaminopropane:Oxygen Oxidoreductase (Deaminating) (EC 1.4.3.6), encoded by LOC112235204 or LOC112216529 or LOC112227831. PMID 15035803, 8920635, 9653080.
- 4-aminobutanal + H2O + NAD+ -> 4-aminobutyrate + 2 H+ + NADH in the cytosol. HMR_4689, encoded by aldh9a1a.1.
- aspartate + H+ -> beta-alanine + CO2 in the cytosol. HMR_4174 (EC 4.1.1.11, 4.1.1.15), encoded by gad1a or LOC112237864 or gad2 or ENSOTSG00005025543 or ENSOTSG00005044451 or ENSOTSG00005046840 or LOC112225227 or LOC112226655. PMID 10411630, 12887686, 1516767, 2878977, 6387051, 6707648.
- 3-oxopropanoate + glutamate <-> AKG + beta-alanine in the mitochondria. HMR_4330 (EC 2.6.1.55, 2.6.1.19), encoded by LOC112238371. PMID 10447691, 23842, 3113494, 3132542, 4154214, 4719123, 7851425.
- 3-ureidopropionate + H+ + H2O -> beta-alanine + CO2 + NH3 in the cytosol. HMR_4347 (EC 3.5.1.6), encoded by upb1. PMID 10542323, 15638804, 3678231.
- 4-aminobutanal + H2O + NAD+ -> 4-aminobutyrate + 2 H+ + NADH in the mitochondria. HMR_4688 (EC 1.2.1.3, 1.2.1.19), encoded by ENSOTSG00005018406 or aldh3a2b or ENSOTSG00005018883 or aldh9a1a.1 or ENSOTSG00005020216 or ENSOTSG00005020254 or ENSOTSG00005020757 or ENSOTSG00005020926 or LOC112227395 or LOC112240293 or LOC112247463 or ENSOTSG00005032898 or aldh9a1b or ENSOTSG00005039202 or LOC112245903 or aldh7a1 or LOC112239159. PMID 2925663, 8155713, 8269919, 8786138, 9417993.
- acrylyl-CoA + H2O <-> 3-hydroxypropionyl-CoA in the mitochondria. HMR_4735 (EC 4.2.1.17), encoded by (LOC112256902 or hadhab) and ehhadh and echs1. PMID 10671535.
- H2O + 3-hydroxypropionyl-CoA -> CoA + H+ + hydracrylate in the cytosol. 3-Hydroxyisobutyryl-Coenzyme A Hydrolase (EC 3.1.2.4), encoded by LOC112235297 or LOC121841028. PMID 8824301.
- H2O + NAD+ + 3-amino-propanal -> beta-alanine + 2 H+ + NADH in the mitochondria. Beta-Aminopropion Aldehyde:NAD+ Oxidoreductase, Mitochondrial (EC 1.5.1.12), encoded by aldh4a1 or ENSOTSG00005018406 or aldh3a2b or ENSOTSG00005018883 or ENSOTSG00005020216 or ENSOTSG00005020254 or ENSOTSG00005020757 or ENSOTSG00005020926 or LOC112227395 or LOC112254491 or LOC112247463 or ENSOTSG00005032898 or aldh9a1b or ENSOTSG00005039202 or LOC112245903.
- H2O + acrylyl-CoA -> 3-hydroxypropionyl-CoA in the peroxisome. Propenoyl Coenzyme A Hydrolase, Peroxisomal (EC 4.2.1.17), encoded by ehhadh. PMID 8188243.

Genes: ENSOTSG00005005501, LOC112261420, LOC112231718, ENSOTSG00005018406, aldh3a2b, ENSOTSG00005018883, aldh9a1a.1, ENSOTSG00005020216, ENSOTSG00005020254, ENSOTSG00005020757, ENSOTSG00005020926, LOC112227395, LOC112240293, LOC112247463, ENSOTSG00005032898, aldh9a1b, ENSOTSG00005039202, LOC112245903, aldh7a1, LOC112239159, gad1a, LOC112237864, gad2, ENSOTSG00005025543, ENSOTSG00005044451, ENSOTSG00005046840, LOC112225227, LOC112226655, LOC112238371, upb1, ENSOTSG00005018410, cndp2, ENSOTSG00005041819, ENSOTSG00005042048, LOC112247755, LOC112256902, hadhab, ehhadh, echs1, LOC112235204, LOC112216529, LOC112227831, LOC112235297, LOC121841028, aldh4a1, LOC112254491

Subsystem: Beta-alanine metabolism